Edwardsiella tarda GT102
========================

Carbohydrate-active enzymes of this genome, by CAZy family (locus or protein name [GenBank protein]).
Taxonomy ID: 636
Lineage: cellular organisms; Bacteria; Pseudomonadati; Pseudomonadota; Gammaproteobacteria; Enterobacterales; Hafniaceae; Edwardsiella
Glycoside Hydrolases (GH) in 31 proteins; GlycosylTransferases (GT) in 35 proteins; Polysaccharide Lyases (PL) in 2 proteins; Carbohydrate Esterases (CE) in 3 proteins; Carbohydrate-Binding Modules (CBM) in 7 proteins

GH1 (1): NMD86_02245 [XEH10608.1]
GH2 (1): NMD86_07785 [XEH11578.1]
GH3 (2): NMD86_05085 (BglX) [XEH11101.1]; NMD86_09605 (NagZ) [XEH08870.1]
GH4 (2): NMD86_07880 [XEH11596.1]; NMD86_02075 [XEH10577.1]
GH8 (1): NMD86_00525 (BcsZ) [XEH10294.1]
GH13 (1): NMD86_08430 [XEH11697.1]
GH20 (1): NMD86_04090 [XEH11796.1]
GH23 (5): NMD86_13120 (MltF) [XEH09490.1]; NMD86_14235 (SltY) [XEH11899.1]; NMD86_09735 [XEH08895.1]; NMD86_15585 (MltC) [XEH09923.1]; NMD86_03850 [XEH10883.1]
GH23+CBM50+CBM50 (1): NMD86_02960 (MltD) [XEH10731.1]
GH24 (1): NMD86_08755 [XEH08716.1]
GH73 (1): NMD86_11340 (FlgJ) [XEH09175.1]
GH77 (1): NMD86_00885 (MalQ) [XEH10362.1]
GH102 (1): NMD86_13385 (MltA) [XEH09543.1]
GH103 (1): NMD86_04605 (MltB) [XEH11012.1]
GH105 (1): NMD86_04505 [XEH10993.1]
GH108 (3): NMD86_08220 [XEH11656.1]; NMD86_06295 [XEH11324.1]; NMD86_06570 [XEH11363.1]
GH154 (1): NMD86_04520 [XEH10996.1]
GH186 (1): NMD86_11710 [XEH09239.1]
GHnc (2): NMD86_17390 [XEH11999.1]; NMD86_06845 (MltG) [XEH11408.1]
GT2 (9): NMD86_11705 (MdoH) [XEH09238.1]; NMD86_11515 [XEH09205.1]; NMD86_16635 [XEH10093.1]; NMD86_00515 (BcsA) [XEH10292.1]; NMD86_11060 [XEH09126.1]; NMD86_07770 [XEH11575.1]; NMD86_11125 (ArnC) [XEH09137.1]; NMD86_11525 [XEH09207.1]; NMD86_07805 [XEH11582.1]
GT4 (6): NMD86_16590 [XEH10085.1]; NMD86_11520 (fragment) [XEH09206.1]; NMD86_16625 [XEH10091.1]; NMD86_16600 (fragment) [XEH10086.1]; NMD86_11500 [XEH09202.1]; NMD86_16620 [XEH10090.1]
GT5 (1): NMD86_00860 (GlgA) [XEH10357.1]
GT9 (3): NMD86_16575 (RfaF) [XEH10083.1]; NMD86_16580 (RfaC) [XEH10084.1]; NMD86_16615 (RfaQ) [XEH10089.1]
GT19 (1): NMD86_13230 (LpxB) [XEH09512.1]
GT25 (1): NMD86_05560 [XEH11190.1]
GT26 (1): NMD86_16420 (RffM) [XEH10053.1]
GT28 (1): NMD86_13770 (MurG) [XEH09612.1]
GT30 (1): NMD86_16630 (WaaA) [XEH10092.1]
GT35 (3): NMD86_03735 (GlgP) [XEH10861.1]; NMD86_00855 (GlgP) [XEH11765.1]; NMD86_00890 (MalP) [XEH10363.1]
GT51 (3): NMD86_13485 (MrcB) [XEH09559.1]; NMD86_01025 (MrcA) [XEH10390.1]; NMD86_14295 (MtgA) [XEH09699.1]
GT56 (1): NMD86_16430 [XEH10055.1]
GT83 (1): NMD86_11110 (ArnT) [XEH09134.1]
GT119 (2): NMD86_13775 (FtsW) [XEH11892.1]; NMD86_03900 (MrdB) [XEH10893.1]
GT120 (1): NMD86_16425 (WzyE) [XEH10054.1]
PL8 (2): NMD86_02495 [XEH10653.1]; NMD86_02500 [XEH10654.1]
CE9 (2): NMD86_04060 (NagA) [XEH10917.1]; NMD86_04500 (NagA) [XEH11802.1]
CE11 (1): NMD86_13740 (LpxC) [XEH09608.1]
CBM34+GH13 (1): NMD86_12630 (MalZ) [XEH09400.1]
CBM48+GH13 (2): NMD86_00875 (GlgB) [XEH10360.1]; NMD86_00870 (GlgX) [XEH10359.1]
CBM50 (2): NMD86_02700 (NlpD) [XEH10691.1]; NMD86_10465 (MepM) [XEH09026.1]
CBM50+CBM50 (1): NMD86_15215 (AmiB) [XEH11915.1]